Organism: Rattus norvegicus (translated from human by orthology)

Regulation collected from pathway and interaction resources:
1. Egfr acts on [this gene product] [DOMINO, HINT, PhosphoPoint, SPIKE; PMID 16273093, 22973453, 34591642]
2. A6KSF8 acts on [this gene product] [DOMINO, PhosphoPoint, SPIKE; PMID 16273093]
3. A0A0G2JSI8 regulates transcription of [this gene product] [HTRIdb; PMID 20610535]
4. Foxp3 regulates transcription of [this gene product] [HTRIdb; PMID 20554955]
5. Binding partners, no direction known: Ppp3ca [HINT, HuRI; PMID 33961781]

Target: Tns4
Identifier: Q4V8I3
Protein name: Tensin-4